Organism: Dorcoceras hygrometricum
Source: PlantRegMap
Method: promoter scan with the factor's binding motif, no further support

Genes with the motif in their promoter (2556):
F511_28114, F511_09408, F511_31842, F511_47308, F511_28048, F511_05973, F511_06492, F511_43064, F511_29382, F511_03576, F511_25972, F511_39290, F511_22370, F511_08542, F511_46908, F511_15435, F511_26761, F511_36295, F511_10817, F511_09459, F511_38606, F511_39514, F511_46361, F511_22772, F511_13268,
F511_01155, F511_38801, F511_42100, F511_14546, F511_21527, F511_08536, F511_21588, F511_39630, F511_10266, F511_15320, F511_40244, F511_42489, F511_09400, F511_36309, F511_21995, F511_34616, F511_18705, F511_35398, F511_44340, F511_21213, F511_39908, F511_40676, F511_14448, F511_36544, F511_13378,
F511_07841, F511_43699, F511_41921, F511_35852, F511_45168, F511_43222, F511_16163, F511_12803, F511_17154, F511_15598, F511_13572, F511_24265, F511_15240, F511_39046, F511_18729, F511_13310, F511_35166, F511_36836, F511_29929, F511_08028, F511_10203, F511_01404, F511_27444, F511_33388, F511_13236,
F511_37661, F511_41188, F511_31823, F511_33281, F511_30458, F511_12681, F511_25656, F511_28639, F511_22988, F511_04310, F511_39179, F511_27339, F511_05442, F511_21155, F511_39949, F511_25028, F511_24942, F511_42681, F511_08077, F511_29108, F511_19042, F511_34694, F511_27774, F511_12265, F511_24627,
F511_06424, F511_14089, F511_25558, F511_07771, F511_06685, F511_29958, F511_39132, F511_18922, F511_21978, F511_15576, F511_12513, F511_26317, F511_28237, F511_39330, F511_18477, F511_36074, F511_40157, F511_26652, F511_46969, F511_14914, F511_36508, F511_02384, F511_18745, F511_21741, F511_46227,
F511_34122, F511_43113, F511_29671, F511_36246, F511_42536, F511_41635, F511_09844, F511_44459, F511_28625, F511_05410, F511_47581, F511_05342, F511_13560, F511_46800, F511_42375, F511_29655, F511_15547, F511_14879, F511_46329, F511_44912, F511_43845, F511_02245, F511_27455, F511_19023, F511_31485,
F511_04449, F511_27134, F511_24090, F511_12093, F511_36804, F511_28373, F511_21279, F511_43420, F511_44860, F511_44773, F511_25208, F511_37949, F511_15349, F511_03858, F511_13981, F511_14641, F511_16912, F511_40410, F511_10039, F511_36799, F511_07996, F511_44570, F511_11958, F511_20607, F511_43643,
F511_22624, F511_44126, F511_06735, F511_28779, F511_08083, F511_29940, F511_38810, F511_15808, F511_02406, F511_15883, F511_41654, F511_45436, F511_28893, F511_28195, F511_39061, F511_09846, F511_02426, F511_29753, F511_28650, F511_33804, F511_09231, F511_43352, F511_39747, F511_26979, F511_24918,
F511_22324, F511_27245, F511_22672, F511_29343, F511_00677, F511_34856, F511_46843, F511_11786, F511_24913, F511_08114, F511_43974, F511_03863, F511_10116, F511_16202, F511_00552, F511_01686, F511_37584, F511_46635, F511_24256, F511_25285, F511_28643, F511_14675, F511_26518, F511_45840, F511_30177,
F511_07339, F511_17884, F511_43856, F511_02422, F511_12263, F511_37513, F511_30057, F511_22091, F511_39606, F511_39624, F511_08101, F511_14991, F511_37994, F511_18555, F511_00058, F511_23833, F511_27009, F511_35928, F511_13359, F511_08887, F511_24069, F511_38000, F511_33823, F511_34449, F511_38318,
F511_05754, F511_22417, F511_36752, F511_23687, F511_33821, F511_37720, F511_17898, F511_25090, F511_39928, F511_05420, F511_16673, F511_07469, F511_34548, F511_34026, F511_29814, F511_35373, F511_32930, F511_08822, F511_21813, F511_01788, F511_15413, F511_08124, F511_16002, F511_30900, F511_36767,
F511_33299, F511_30491, F511_10660, F511_11667, F511_30219, F511_26649, F511_37232, F511_08137, F511_35216, F511_09660, F511_09332, F511_31786, F511_34427, F511_40515, F511_19841, F511_29556, F511_12023, F511_41486, F511_14540, F511_09861, F511_13053, F511_34899, F511_03896, F511_25660, F511_13187,
F511_25288, F511_37983, F511_42129, F511_41674, F511_33771, F511_04056, F511_32442, F511_26115, F511_40217, F511_06992, F511_12239, F511_36518, F511_10552, F511_08710, F511_42389, F511_25184, F511_31844, F511_16849, F511_45472, F511_26053, F511_27005, F511_27024, F511_32960, F511_47716, F511_44936,
F511_03227, F511_10256, F511_42007, F511_27377, F511_43867, F511_40284, F511_18016, F511_02070, F511_43680, F511_27050, F511_34191, F511_00001, F511_44154, F511_46541, F511_36159, F511_35041, F511_31086, F511_29508, F511_34220, F511_11865, F511_43123, F511_34032, F511_11590, F511_29604, F511_43863,
F511_45106, F511_18702, F511_44721, F511_45628, F511_42241, F511_16228, F511_07456, F511_14404, F511_29301, F511_40878, F511_42753, F511_43421, F511_15569, F511_42711, F511_21956, F511_36007, F511_05438, F511_44713, F511_26637, F511_22249, F511_14652, F511_16210, F511_23440, F511_34067, F511_07725,
F511_16772, F511_18638, F511_08390, F511_31949, F511_09354, F511_14093, F511_38282, F511_31112, F511_02589, F511_27889, F511_19125, F511_15370, F511_13115, F511_01010, F511_26064, F511_22967, F511_04323, F511_44330, F511_46057, F511_13775, F511_04335, F511_14090, F511_27344, F511_44633, F511_38785,
F511_15027, F511_18615, F511_26323, F511_35925, F511_14539, F511_31596, F511_41392, F511_38010, F511_15579, F511_37544, F511_47465, F511_16011, F511_22445, F511_06615, F511_44729, F511_20071, F511_14787, F511_30392, F511_08039, F511_19249, F511_19343, F511_17010, F511_42922, F511_41408, F511_40221,
F511_47620, F511_26849, F511_17537, F511_41441, F511_29665, F511_07655, F511_15179, F511_44074, F511_45292, F511_08115, F511_28799, F511_21008, F511_23204, F511_30750, F511_34784, F511_04260, F511_24699, F511_29180, F511_31927, F511_06713, F511_21532, F511_38334, F511_08651, F511_37687, F511_09371,
F511_37426, F511_18252, F511_02654, F511_05283, F511_20893, F511_45823, F511_44701, F511_42505, F511_14196, F511_45359, F511_08517, F511_25327, F511_34625, F511_24965, F511_12655, F511_17375, F511_46243, F511_13990, F511_04355, F511_42052, F511_26561, F511_33309, F511_08502, F511_36619, F511_21266,
F511_22005, F511_24182, F511_08012, F511_11263, F511_20097, F511_02416, F511_28500, F511_01308, F511_09572, F511_42316, F511_23806, F511_22143, F511_14660, F511_35178, F511_21344, F511_29263, F511_06254, F511_45502, F511_44212, F511_08530, F511_30566, F511_08493, F511_32663, F511_01073, F511_20711,
F511_22405, F511_30090, F511_47566, F511_24709, F511_41660, F511_20438, F511_22477, F511_08325, F511_45360, F511_25225, F511_08138, F511_35498, F511_12374, F511_36846, F511_11915, F511_11063, F511_46268, F511_21446, F511_23647, F511_22373, F511_08701, F511_34233, F511_39673, F511_09452, F511_35777,
F511_09969, F511_34037, F511_16879, F511_05522, F511_14606, F511_37894, F511_04527, F511_45512, F511_38167, F511_46342, F511_41068, F511_29339, F511_33454, F511_17471, F511_38509, F511_31804, F511_34132, F511_04337, F511_39619, F511_08122, F511_39888, F511_41711, F511_02729, F511_18164, F511_10218,
F511_35367, F511_02747, F511_28270, F511_09066, F511_20783, F511_15553, F511_19709, F511_18605, F511_22835, F511_21377, F511_26060, F511_47039, F511_28201, F511_11911, F511_16218, F511_27020, F511_38284, F511_28072, F511_27123, F511_16207, F511_04678, F511_33645, F511_42244, F511_40759, F511_21700,
F511_32689, F511_05309, F511_09506, F511_12735, F511_39260, F511_17446, F511_06628, F511_43041, F511_13904, F511_00313, F511_05859, F511_10343, F511_19507, F511_47042, F511_30767, F511_38150, F511_31953, F511_24024, F511_38085, F511_13978, F511_39537, F511_45476, F511_43235, F511_21796, F511_45259,
F511_32749, F511_09462, F511_10813, F511_47293, F511_02376, F511_23801, F511_01177, F511_35095, F511_40845, F511_24333, F511_15574, F511_03355, F511_24439, F511_06000, F511_02996, F511_34295, F511_41115, F511_28867, F511_28866, F511_20182, F511_46266, F511_23326, F511_15061, F511_36927, F511_34437,
F511_25215, F511_20606, F511_38743, F511_17357, F511_26673, F511_29707, F511_45120, F511_47462, F511_13414, F511_44810, F511_26828, F511_39750, F511_35571, F511_07785, F511_03854, F511_36039, F511_21086, F511_44486, F511_31275, F511_33477, F511_43738, F511_06069, F511_21059, F511_17620, F511_10505,
F511_43793, F511_45103, F511_47120, F511_07858, F511_38997, F511_44594, F511_05611, F511_11634, F511_29340, F511_42102, F511_39754, F511_21933, F511_28178, F511_06301, F511_07852, F511_03962, F511_35816, F511_45783, F511_23021, F511_10154, F511_07056, F511_08463, F511_44871, F511_25214, F511_45261,
F511_19287, F511_32355, F511_24284, F511_43953, F511_16058, F511_30540, F511_03245, F511_11180, F511_09464, F511_16688, F511_16006, F511_16921, F511_19527, F511_42238, F511_02396, F511_36520, F511_40370, F511_09359, F511_20768, F511_08716, F511_16491, F511_44372, F511_16220, F511_47720, F511_27437,
F511_44020, F511_12075, F511_42278, F511_37116, F511_45265, F511_34098, F511_17351, F511_10009, F511_33402, F511_43149, F511_09145, F511_36059, F511_25133, F511_30013, F511_17783, F511_18104, F511_11652, F511_18085, F511_31870, F511_13207, F511_18886, F511_38064, F511_32050, F511_02977, F511_09063,
F511_08513, F511_24857, F511_46540, F511_24648, F511_22144, F511_42051, F511_40931, F511_17837, F511_07774, F511_33673, F511_37532, F511_42666, F511_03739, F511_40326, F511_02365, F511_37414, F511_44947, F511_29212, F511_39917, F511_24167, F511_25020, F511_26029, F511_17982, F511_02505, F511_18501,
F511_14467, F511_25394, F511_36692, F511_40365, F511_29908, F511_47744, F511_14098, F511_10167, F511_31222, F511_16125, F511_02367, F511_18606, F511_37493, F511_17062, F511_21282, F511_05868, F511_27025, F511_33587, F511_25201, F511_45700, F511_09406, F511_26063, F511_04431, F511_04434, F511_20510,
F511_14097, F511_08046, F511_03484, F511_40990, F511_42598, F511_17717, F511_08489, F511_27654, F511_44146, F511_11131, F511_39368, F511_33293, F511_10734, F511_30229, F511_00511, F511_19771, F511_46806, F511_28781, F511_44349, F511_21168, F511_44996, F511_38972, F511_33475, F511_11711, F511_02678,
F511_30629, F511_44324, F511_21902, F511_35259, F511_12512, F511_43050, F511_29244, F511_09199, F511_42383, F511_31130, F511_19160, F511_10221, F511_34008, F511_15089, F511_16328, F511_04510, F511_03123, F511_45834, F511_15135, F511_06788, F511_03507, F511_25209, F511_04866, F511_27208, F511_14490,
F511_06946, F511_46393, F511_13744, F511_19579, F511_02276, F511_31478, F511_46816, F511_04291, F511_23691, F511_29367, F511_17748, F511_01805, F511_46560, F511_28812, F511_35086, F511_09020, F511_36578, F511_19213, F511_20198, F511_30405, F511_05663, F511_01173, F511_09351, F511_45736, F511_08503,
F511_42486, F511_02368, F511_01672, F511_34515, F511_43022, F511_10935, F511_45254, F511_37609, F511_37331, F511_29763, F511_31580, F511_42498, F511_44217, F511_34470, F511_37810, F511_35865, F511_43737, F511_43014, F511_32169, F511_35739, F511_20098, F511_18091, F511_17855, F511_08104, F511_41840,
F511_47203, F511_25250, F511_24504, F511_36564, F511_14967, F511_43367, F511_10334, F511_47196, F511_13108, F511_40129, F511_40625, F511_01033, F511_30259, F511_02361, F511_32359, F511_42960, F511_06274, F511_46726, F511_15842, F511_25441, F511_22067, F511_02021, F511_31439, F511_37122, F511_24897,
F511_44737, F511_03249, F511_29241, F511_33970, F511_38621, F511_38887, F511_41090, F511_27600, F511_11103, F511_30430, F511_27849, F511_10326, F511_40965, F511_18573, F511_43224, F511_07074, F511_45077, F511_30567, F511_39707, F511_25030, F511_27932, F511_13438, F511_26467, F511_28484, F511_04300,
F511_36281, F511_20227, F511_00075, F511_37918, F511_40866, F511_23653, F511_33123, F511_42060, F511_16831, F511_36265, F511_22006, F511_30397, F511_09345, F511_28628, F511_42322, F511_31296, F511_37729, F511_32644, F511_03343, F511_46286, F511_12664, F511_45428, F511_02344, F511_18809, F511_46005,
F511_06003, F511_29039, F511_14837, F511_31263, F511_20100, F511_25235, F511_22072, F511_13956, F511_18569, F511_12713, F511_08280, F511_10780, F511_26464, F511_09275, F511_29434, F511_37336, F511_38339, F511_09615, F511_33198, F511_42885, F511_35637, F511_18168, F511_16914, F511_00050, F511_12825,
F511_17105, F511_15148, F511_28455, F511_11595, F511_47390, F511_40599, F511_42169, F511_40901, F511_31133, F511_26543, F511_36271, F511_15560, F511_25291, F511_40912, F511_26068, F511_38510, F511_11427, F511_37948, F511_44642, F511_36058, F511_04293, F511_22683, F511_19718, F511_02399, F511_43809,
F511_20305, F511_33361, F511_10643, F511_32390, F511_05129, F511_21523, F511_10616, F511_43525, F511_02362, F511_19393, F511_01316, F511_33289, F511_29956, F511_28274, F511_06962, F511_28624, F511_24143, F511_08082, F511_44593, F511_45737, F511_19616, F511_37854, F511_37522, F511_19485, F511_08537,
F511_34417, F511_21849, F511_35372, F511_43777, F511_28382, F511_10521, F511_46646, F511_15431, F511_33688, F511_14246, F511_23307, F511_11378, F511_45817, F511_08092, F511_19812, F511_36659, F511_43547, F511_15568, F511_12456, F511_37924, F511_21952, F511_26256, F511_36553, F511_08029, F511_28047,
F511_33751, F511_35815, F511_02091, F511_33517, F511_03235, F511_08383, F511_33787, F511_10073, F511_16786, F511_20472, F511_02698, F511_34999, F511_41742, F511_02405, F511_37558, F511_11116, F511_15637, F511_31928, F511_43444, F511_27663, F511_33165, F511_05377, F511_21851, F511_29287, F511_02360,
F511_12918, F511_04313, F511_13549, F511_06375, F511_29718, F511_25666, F511_22210, F511_12364, F511_03408, F511_38879, F511_11452, F511_06159, F511_17415, F511_18231, F511_42955, F511_29189, F511_24940, F511_23798, F511_06963, F511_08013, F511_29220, F511_03007, F511_43532, F511_46101, F511_08541,
F511_38988, F511_19612, F511_47467, F511_28126, F511_02249, F511_31651, F511_19576, F511_46870, F511_24304, F511_08847, F511_41953, F511_39519, F511_04447, F511_41336, F511_05943, F511_39936, F511_12860, F511_41412, F511_43083, F511_22218, F511_46722, F511_40304, F511_45287, F511_11161, F511_20903,
F511_21615, F511_32099, F511_22795, F511_33794, F511_32347, F511_38850, F511_12467, F511_27856, F511_33518, F511_04303, F511_06276, F511_33407, F511_11523, F511_44742, F511_47058, F511_17204, F511_02008, F511_21411, F511_00092, F511_35714, F511_27701, F511_11477, F511_45690, F511_05752, F511_22629,
F511_25557, F511_44191, F511_10254, F511_24258, F511_26842, F511_27851, F511_46055, F511_26729, F511_17171, F511_18612, F511_41320, F511_27778, F511_36533, F511_31943, F511_27644, F511_23243, F511_21763, F511_12337, F511_45562, F511_11742, F511_28813, F511_13750, F511_25164, F511_38593, F511_15880,
F511_00264, F511_27241, F511_20730, F511_27383, F511_08920, F511_00242, F511_29924, F511_11825, F511_19903, F511_15143, F511_47236, F511_05717, F511_15814, F511_38515, F511_24286, F511_40444, F511_15159, F511_11506, F511_37593, F511_05919, F511_35587, F511_13377, F511_36847, F511_15858, F511_02791,
F511_18341, F511_39435, F511_38472, F511_35636, F511_44451, F511_32130, F511_22508, F511_16951, F511_20667, F511_19186, F511_23242, F511_22109, F511_23055, F511_12634, F511_15558, F511_28926, F511_39867, F511_15517, F511_43593, F511_09389, F511_08991, F511_33096, F511_19584, F511_08497, F511_16346,
F511_43296, F511_27958, F511_35400, F511_10380, F511_04134, F511_06067, F511_33258, F511_23984, F511_39763, F511_36004, F511_36735, F511_07649, F511_25060, F511_06551, F511_47554, F511_04775, F511_34022, F511_37294, F511_10702, F511_06137, F511_28136, F511_41602, F511_00615, F511_14923, F511_39628,
F511_13837, F511_38052, F511_35127, F511_30668, F511_21110, F511_12226, F511_30647, F511_02353, F511_03181, F511_40888, F511_30422, F511_17858, F511_40405, F511_01724, F511_17544, F511_24025, F511_13429, F511_35904, F511_17088, F511_33742, F511_10881, F511_06810, F511_13670, F511_05451, F511_09992,
F511_44420, F511_28638, F511_31568, F511_35131, F511_36695, F511_42555, F511_41328, F511_01100, F511_43916, F511_30263, F511_24814, F511_37007, F511_09391, F511_39931, F511_16790, F511_45744, F511_41757, F511_25567, F511_22202, F511_23002, F511_13762, F511_20855, F511_09447, F511_03403, F511_47707,
F511_34651, F511_38832, F511_26149, F511_40559, F511_09364, F511_22264, F511_10074, F511_40618, F511_36351, F511_19382, F511_27060, F511_19580, F511_42179, F511_33739, F511_18389, F511_32518, F511_42802, F511_02153, F511_04245, F511_39694, F511_34733, F511_29963, F511_02813, F511_17868, F511_15893,
F511_39862, F511_02790, F511_38965, F511_38995, F511_15645, F511_31373, F511_43242, F511_11955, F511_06556, F511_32585, F511_15548, F511_19550, F511_04319, F511_43404, F511_34924, F511_42006, F511_19030, F511_22794, F511_32632, F511_18240, F511_28000, F511_30903, F511_44940, F511_25589, F511_42434,
F511_15929, F511_05346, F511_09092, F511_41683, F511_35393, F511_18887, F511_34777, F511_22352, F511_08862, F511_34267, F511_28307, F511_07517, F511_01675, F511_44601, F511_05537, F511_09785, F511_36714, F511_19486, F511_15859, F511_38845, F511_36987, F511_09551, F511_25824, F511_04331, F511_22881,
F511_25606, F511_37723, F511_16133, F511_26305, F511_11749, F511_46681, F511_38581, F511_34878, F511_46287, F511_33151, F511_38468, F511_29528, F511_42751, F511_03748, F511_44542, F511_11929, F511_31029, F511_26257, F511_32652, F511_12645, F511_06071, F511_02844, F511_09486, F511_40150, F511_09041,
F511_22412, F511_05310, F511_16766, F511_09884, F511_12061, F511_23296, F511_47173, F511_14577, F511_24356, F511_40722, F511_45745, F511_37168, F511_18793, F511_46927, F511_08025, F511_44716, F511_15565, F511_08817, F511_43034, F511_41976, F511_01349, F511_37335, F511_19759, F511_39991, F511_19324,
F511_13470, F511_24062, F511_11839, F511_34262, F511_20171, F511_24464, F511_15606, F511_47368, F511_33234, F511_39877, F511_10792, F511_26444, F511_24287, F511_29093, F511_17886, F511_16062, F511_24874, F511_47116, F511_15820, F511_04430, F511_42131, F511_42599, F511_45646, F511_37737, F511_40710,
F511_09380, F511_12452, F511_40815, F511_32957, F511_46474, F511_03957, F511_04629, F511_37173, F511_14030, F511_26615, F511_04857, F511_04336, F511_16591, F511_28001, F511_14331, F511_19437, F511_11517, F511_39561, F511_25820, F511_19264, F511_08232, F511_46263, F511_45441, F511_22116, F511_28673,
F511_28946, F511_25884, F511_16033, F511_23810, F511_05543, F511_29226, F511_32273, F511_15207, F511_41573, F511_32615, F511_32998, F511_04974, F511_26069, F511_43997, F511_01683, F511_06458, F511_30511, F511_47524, F511_04139, F511_43205, F511_06973, F511_24505, F511_20531, F511_29932, F511_37055,
F511_03869, F511_28788, F511_28487, F511_35268, F511_20311, F511_23126, F511_46394, F511_35480, F511_11134, F511_38950, F511_32985, F511_16201, F511_40961, F511_36446, F511_42224, F511_16213, F511_09513, F511_24053, F511_32544, F511_21742, F511_45845, F511_04436, F511_08608, F511_44490, F511_22010,
F511_23849, F511_13100, F511_36308, F511_46526, F511_12990, F511_39002, F511_07215, F511_00606, F511_29252, F511_38492, F511_39541, F511_44868, F511_11853, F511_04324, F511_02688, F511_37873, F511_16447, F511_04292, F511_46599, F511_38541, F511_21863, F511_25969, F511_43220, F511_35336, F511_04380,
F511_18680, F511_20660, F511_30886, F511_46793, F511_46168, F511_11679, F511_30306, F511_11631, F511_40065, F511_43244, F511_13197, F511_43439, F511_02750, F511_26103, F511_00525, F511_42277, F511_19025, F511_19222, F511_47418, F511_29024, F511_27839, F511_23263, F511_22288, F511_14442, F511_00253,
F511_37062, F511_43004, F511_14278, F511_26550, F511_02366, F511_21081, F511_45450, F511_47735, F511_26326, F511_08508, F511_32805, F511_13372, F511_06472, F511_44339, F511_12326, F511_32566, F511_37209, F511_39384, F511_43465, F511_40092, F511_15521, F511_41844, F511_33253, F511_37616, F511_41609,
F511_04435, F511_44323, F511_34991, F511_32837, F511_45482, F511_43040, F511_18407, F511_20785, F511_34330, F511_35757, F511_36694, F511_28403, F511_06959, F511_26308, F511_02372, F511_20935, F511_41564, F511_06444, F511_10781, F511_29767, F511_33206, F511_18435, F511_05890, F511_37634, F511_44056,
F511_45880, F511_23384, F511_26490, F511_35185, F511_20761, F511_14988, F511_39642, F511_26466, F511_06911, F511_11738, F511_02127, F511_47314, F511_09501, F511_15037, F511_36383, F511_17196, F511_38583, F511_08030, F511_07064, F511_03140, F511_13598, F511_19142, F511_22482, F511_30756, F511_19813,
F511_36347, F511_44310, F511_33028, F511_41417, F511_18741, F511_11412, F511_40371, F511_15130, F511_28739, F511_28964, F511_43755, F511_33298, F511_35292, F511_34174, F511_24307, F511_43531, F511_42626, F511_39726, F511_43540, F511_02369, F511_08044, F511_28809, F511_32075, F511_04868, F511_39933,
F511_35783, F511_24274, F511_08210, F511_02670, F511_43896, F511_20170, F511_14149, F511_23066, F511_38190, F511_01762, F511_38409, F511_47617, F511_05108, F511_34234, F511_11928, F511_35013, F511_34721, F511_11841, F511_24459, F511_38420, F511_07180, F511_23374, F511_30851, F511_14174, F511_15324,
F511_35266, F511_35758, F511_45833, F511_37567, F511_42388, F511_14932, F511_07847, F511_34272, F511_10617, F511_24477, F511_04141, F511_23128, F511_15559, F511_19526, F511_10897, F511_37101, F511_32508, F511_33522, F511_20468, F511_33288, F511_42455, F511_47264, F511_14197, F511_08621, F511_16531,
F511_08119, F511_00434, F511_46757, F511_06294, F511_33675, F511_07343, F511_35421, F511_03107, F511_12922, F511_18068, F511_33379, F511_04548, F511_07540, F511_08099, F511_38710, F511_07452, F511_11979, F511_16983, F511_13942, F511_18309, F511_36547, F511_29917, F511_41967, F511_35038, F511_14794,
F511_40697, F511_15173, F511_05592, F511_38061, F511_34884, F511_38929, F511_10543, F511_38221, F511_12997, F511_16975, F511_28772, F511_31198, F511_42764, F511_22115, F511_46002, F511_28741, F511_02417, F511_11306, F511_29959, F511_21060, F511_12013, F511_41427, F511_09375, F511_42101, F511_26798,
F511_33279, F511_21513, F511_32731, F511_22635, F511_41906, F511_36561, F511_24039, F511_43282, F511_10850, F511_16271, F511_24031, F511_21461, F511_40243, F511_45351, F511_05984, F511_45824, F511_19105, F511_23382, F511_41323, F511_18965, F511_38585, F511_35755, F511_15692, F511_39169, F511_45533,
F511_11177, F511_45536, F511_43955, F511_27771, F511_16221, F511_07780, F511_35929, F511_07753, F511_38330, F511_11155, F511_08045, F511_15748, F511_34911, F511_41122, F511_31435, F511_16723, F511_35165, F511_43661, F511_46662, F511_36331, F511_41729, F511_23364, F511_22446, F511_36958, F511_07901,
F511_30449, F511_13431, F511_12181, F511_20958, F511_09458, F511_29954, F511_16821, F511_20304, F511_32743, F511_38434, F511_07982, F511_04338, F511_42406, F511_24030, F511_46086, F511_27995, F511_30396, F511_22145, F511_02305, F511_02476, F511_06786, F511_24341, F511_46545, F511_39678, F511_36047,
F511_03257, F511_32353, F511_21343, F511_42760, F511_36407, F511_27748, F511_09630, F511_10153, F511_45524, F511_45651, F511_08843, F511_26008, F511_10880, F511_36502, F511_18750, F511_01029, F511_45528, F511_36626, F511_31127, F511_02351, F511_19847, F511_25570, F511_31605, F511_44173, F511_46119,
F511_39659, F511_43814, F511_34703, F511_46989, F511_05271, F511_39975, F511_25741, F511_01364, F511_26448, F511_23154, F511_38551, F511_29676, F511_12908, F511_33356, F511_12593, F511_30652, F511_29834, F511_17037, F511_19798, F511_37166, F511_44010, F511_13444, F511_34395, F511_06126, F511_12490,
F511_41423, F511_12462, F511_26687, F511_22428, F511_27796, F511_29941, F511_25170, F511_24174, F511_36801, F511_37963, F511_35312, F511_37756, F511_10199, F511_34420, F511_34030, F511_20270, F511_44073, F511_45994, F511_35040, F511_03570, F511_22409, F511_20192, F511_31912, F511_35375, F511_44059,
F511_26205, F511_35795, F511_47198, F511_37194, F511_02348, F511_37738, F511_30424, F511_08869, F511_26098, F511_06430, F511_27829, F511_16883, F511_44390, F511_33280, F511_37301, F511_06568, F511_13012, F511_18636, F511_46465, F511_09540, F511_25174, F511_36409, F511_44064, F511_19740, F511_39793,
F511_03574, F511_25035, F511_28851, F511_47417, F511_05353, F511_34171, F511_23553, F511_40196, F511_11934, F511_33582, F511_30586, F511_46477, F511_03806, F511_00758, F511_09374, F511_14398, F511_24422, F511_17867, F511_44556, F511_01784, F511_03775, F511_28636, F511_30665, F511_39578, F511_28610,
F511_42119, F511_31147, F511_33572, F511_20415, F511_25822, F511_16032, F511_16812, F511_23458, F511_35220, F511_09204, F511_31237, F511_17988, F511_29603, F511_39071, F511_45410, F511_23289, F511_10738, F511_25887, F511_41610, F511_23711, F511_08081, F511_28364, F511_13962, F511_40182, F511_44389,
F511_09537, F511_28111, F511_33155, F511_47637, F511_26114, F511_39202, F511_08277, F511_30777, F511_11857, F511_02846, F511_38727, F511_14143, F511_09657, F511_21374, F511_34447, F511_33185, F511_44884, F511_23962, F511_10761, F511_22932, F511_12436, F511_47082, F511_33612, F511_29743, F511_42649,
F511_08863, F511_25068, F511_02349, F511_41055, F511_33692, F511_08148, F511_28460, F511_41544, F511_28721, F511_23495, F511_07214, F511_06448, F511_16197, F511_18249, F511_12272, F511_38933, F511_45425, F511_36625, F511_45063, F511_36352, F511_12317, F511_17553, F511_41352, F511_18822, F511_47336,
F511_11369, F511_35796, F511_29920, F511_19880, F511_10959, F511_36834, F511_18919, F511_21554, F511_29233, F511_37926, F511_21142, F511_47025, F511_16608, F511_11510, F511_15450, F511_22110, F511_38460, F511_40332, F511_47376, F511_39135, F511_17211, F511_43025, F511_42370, F511_14814, F511_00044,
F511_45073, F511_30605, F511_30569, F511_22756, F511_28758, F511_33105, F511_09367, F511_36945, F511_08107, F511_33408, F511_39431, F511_46150, F511_19390, F511_38975, F511_47010, F511_46530, F511_33444, F511_04561, F511_22619, F511_05551, F511_34468, F511_01392, F511_20682, F511_14718, F511_37817,
F511_12055, F511_29806, F511_25788, F511_27754, F511_04308, F511_43470, F511_05856, F511_02381, F511_13506, F511_24405, F511_22271, F511_22724, F511_13830, F511_45746, F511_02674, F511_47540, F511_20423, F511_46923, F511_43455, F511_39281, F511_08490, F511_32677, F511_18748, F511_42210, F511_08535,
F511_02370, F511_12015, F511_39817, F511_15564, F511_24708, F511_23500, F511_22354, F511_34686, F511_00370, F511_22542, F511_43921, F511_31732, F511_38263, F511_09334, F511_36585, F511_02980, F511_05783, F511_45542, F511_09405, F511_13546, F511_15693, F511_21154, F511_36005, F511_26587, F511_16203,
F511_40469, F511_20465, F511_35410, F511_44809, F511_35848, F511_02090, F511_09825, F511_02425, F511_44184, F511_25643, F511_26745, F511_45219, F511_01725, F511_34653, F511_24436, F511_33559, F511_06676, F511_30535, F511_12373, F511_31923, F511_36848, F511_10246, F511_31449, F511_15646, F511_42939,
F511_34080, F511_42977, F511_12083, F511_35512, F511_29016, F511_24175, F511_29341, F511_17103, F511_02037, F511_04963, F511_40308, F511_45466, F511_02120, F511_09388, F511_45017, F511_45160, F511_26431, F511_36268, F511_31012, F511_37110, F511_46195, F511_36521, F511_28928, F511_28616, F511_26307,
F511_12152, F511_06938, F511_40396, F511_13158, F511_05047, F511_09361, F511_11171, F511_05244, F511_32242, F511_33605, F511_18813, F511_33714, F511_21236, F511_22968, F511_22711, F511_39721, F511_41603, F511_38275, F511_24217, F511_11728, F511_19804, F511_26890, F511_43828, F511_40302, F511_41911,
F511_40582, F511_17915, F511_40738, F511_39024, F511_39108, F511_02359, F511_45954, F511_45127, F511_45326, F511_08100, F511_12823, F511_33496, F511_23570, F511_26907, F511_38239, F511_44897, F511_02347, F511_22170, F511_42422, F511_23192, F511_37391, F511_05467, F511_26915, F511_46510, F511_02421,
F511_25387, F511_07684, F511_29080, F511_41428, F511_02413, F511_35026, F511_14942, F511_20422, F511_21706, F511_32908, F511_29079, F511_38019, F511_30690, F511_15426, F511_12929, F511_38703, F511_23245, F511_09994, F511_02138, F511_08086, F511_10854, F511_21577, F511_12116, F511_29685, F511_43654,
F511_40535, F511_31078, F511_39942, F511_45358, F511_28071, F511_47085, F511_09446, F511_34426, F511_15710, F511_37266, F511_02409, F511_47118, F511_06355, F511_29308, F511_15132, F511_12727, F511_11352, F511_30285, F511_46419, F511_25346, F511_14780, F511_01998, F511_10886, F511_28831, F511_33957,
F511_24591, F511_38987, F511_23976, F511_45049, F511_23240, F511_32974, F511_24255, F511_36776, F511_24427, F511_08282, F511_07584, F511_30764, F511_12551, F511_11529, F511_23832, F511_38443, F511_18994, F511_04305, F511_27791, F511_14962, F511_22084, F511_39208, F511_35683, F511_09732, F511_13864,
F511_40485, F511_34522, F511_25204, F511_05080, F511_28050, F511_44797, F511_38130, F511_29913, F511_29961, F511_15785, F511_10217, F511_10061, F511_28002, F511_12668, F511_18738, F511_11321, F511_06798, F511_44626, F511_37187, F511_00041, F511_27655, F511_34463, F511_43077, F511_04506, F511_23512,
F511_11194, F511_42647, F511_44867, F511_36186, F511_26534, F511_33306, F511_18219, F511_30440, F511_46425, F511_47574, F511_28898, F511_26788, F511_21055, F511_28874, F511_40773, F511_01038, F511_41316, F511_08770, F511_40552, F511_45573, F511_12310, F511_18829, F511_20553, F511_16564, F511_09146,
F511_37229, F511_06691, F511_37895, F511_04311, F511_37649, F511_42642, F511_02420, F511_24168, F511_12064, F511_27841, F511_04286, F511_21004, F511_12953, F511_17689, F511_24130, F511_34852, F511_30992, F511_10357, F511_38384, F511_33576, F511_18557, F511_47420, F511_35717, F511_06431, F511_44611,
F511_07316, F511_21636, F511_08520, F511_44986, F511_31146, F511_28401, F511_23111, F511_16223, F511_45037, F511_06505, F511_23449, F511_33137, F511_20926, F511_16523, F511_08090, F511_05875, F511_35861, F511_26812, F511_01732, F511_04288, F511_12608, F511_29101, F511_33502, F511_34099, F511_16219,
F511_09402, F511_46357, F511_47326, F511_08106, F511_35388, F511_41138, F511_38198, F511_37857, F511_05762, F511_31015, F511_19866, F511_04258, F511_05258, F511_16406, F511_33798, F511_42204, F511_25062, F511_09951, F511_07178, F511_27716, F511_42979, F511_30634, F511_34423, F511_34258, F511_35838,
F511_04439, F511_20611, F511_32972, F511_38783, F511_21828, F511_29114, F511_04131, F511_43824, F511_03062, F511_28060, F511_08079, F511_09368, F511_45448, F511_34544, F511_25425, F511_09382, F511_15577, F511_20372, F511_45742, F511_08690, F511_16087, F511_41492, F511_16326, F511_43405, F511_20145,
F511_45579, F511_32714, F511_46809, F511_02740, F511_38396, F511_02684, F511_47070, F511_28730, F511_05060, F511_42019, F511_12994, F511_08093, F511_43154, F511_20892, F511_22639, F511_30536, F511_32786, F511_29214, F511_25779, F511_18872, F511_15901, F511_27714, F511_39938, F511_34027, F511_23306,
F511_31792, F511_05142, F511_32637, F511_25711, F511_08343, F511_16055, F511_17676, F511_23732, F511_41181, F511_41847, F511_00507, F511_36514, F511_47378, F511_41883, F511_43610, F511_46084, F511_19501, F511_02395, F511_20093, F511_04415, F511_29588, F511_27690, F511_45327, F511_21244, F511_38380,
F511_20721, F511_36083, F511_38001, F511_21888, F511_27717, F511_30820, F511_07557, F511_15410, F511_13714, F511_42818, F511_30693, F511_38153, F511_31009, F511_29289, F511_23124, F511_14201, F511_37409, F511_40897, F511_04785, F511_06114, F511_00672, F511_28516, F511_08516, F511_32730, F511_21848,
F511_44855, F511_02371, F511_35171, F511_14689, F511_22763, F511_31108

Regulon: F511_38619 targets
